# One carbon pool by folate - Vagococcus fluvialis
KEGG pathway vfv00670
Organism: Vagococcus fluvialis (Prokaryotes > Bacteria > Bacilli > Vagococcus)
The steps and any description are KEGG's general ones. This genome's genes are matched to them by orthology.
Class: Metabolism > Metabolism of cofactors and vitamins

[C1-unit interconversion, prokaryotes (module M00140, complete in this genome)]
1. Tetrahydrofolate <=> 5,10-Methylenetetrahydrofolate. 5,10-Methylenetetrahydrofolate + Glycine + H2O <=> Tetrahydrofolate + L-Serine (R00945, EC 2.1.2.1). Catalysed by glycine hydroxymethyltransferase: K5K99_07655.
2. 5,10-Methylenetetrahydrofolate <=> 5,10-Methenyltetrahydrofolate. 5,10-Methylenetetrahydrofolate + NADP+ <=> 5,10-Methenyltetrahydrofolate + NADPH (R01220, EC 1.5.1.5). Catalysed by methylenetetrahydrofolate dehydrogenase (NADP+) / methenyltetrahydrofolate cyclohydrolase: K5K99_14035.
3. 5,10-Methenyltetrahydrofolate <=> 10-Formyltetrahydrofolate. 5,10-Methenyltetrahydrofolate + H2O <=> 10-Formyltetrahydrofolate + H+ (R01655, EC 3.5.4.9). Catalysed by methylenetetrahydrofolate dehydrogenase (NADP+) / methenyltetrahydrofolate cyclohydrolase: K5K99_14035; methenyltetrahydrofolate cyclohydrolase: K5K99_06920.
4. 10-Formyltetrahydrofolate <=> Tetrahydrofolate. Tetrahydrofolate + Formate + ATP <=> ADP + Orthophosphate + 10-Formyltetrahydrofolate (R00943, EC 6.3.4.3). Catalysed by formate--tetrahydrofolate ligase: K5K99_06925.

[Further reactions]
- L-Methionine => S-Adenosyl-L-methionine. Orthophosphate + Diphosphate + S-Adenosyl-L-methionine <=> ATP + L-Methionine + H2O (R00177, EC 2.5.1.6). Catalysed by S-adenosylmethionine synthetase: metK (K5K99_02715).
- Tetrahydrofolate <=> 5,10-Methylenetetrahydrofolate. [Protein]-S8-aminomethyldihydrolipoyllysine + Tetrahydrofolate <=> Dihydrolipoylprotein + 5,10-Methylenetetrahydrofolate + Ammonia (R04125, EC 2.1.2.10). Catalysed by glycine cleavage system T protein (aminomethyltransferase): gcvT (K5K99_10350).
- 5,10-Methylenetetrahydrofolate <=> Dihydrofolate. dUMP + 5,10-Methylenetetrahydrofolate <=> Dihydrofolate + dTMP (R02101, EC 2.1.1.45). Catalysed by thymidylate synthase: K5K99_09775.
- Dihydrofolate <=> Tetrahydrofolate. Tetrahydrofolate + NAD+ <=> Dihydrofolate + NADH + H+ (R00936, EC 1.5.1.3). Catalysed by dihydrofolate reductase: K5K99_09770.
- Dihydrofolate <=> Tetrahydrofolate. Tetrahydrofolate + NADP+ <=> Dihydrofolate + NADPH + H+ (R00939, EC 1.5.1.3). Catalysed by dihydrofolate reductase: K5K99_09770.
- 5,10-Methenyltetrahydrofolate => Folinic acid. Folinic acid <=> 5,10-Methenyltetrahydrofolate + H2O (R02300, EC 2.1.2.10). Catalysed by glycine cleavage system T protein (aminomethyltransferase): gcvT.
- Folinic acid => 5,10-Methenyltetrahydrofolate. ATP + Folinic acid + H+ <=> ADP + Orthophosphate + 5,10-Methenyltetrahydrofolate (R02301, EC 6.3.3.2). Catalysed by glutamate formiminotransferase / 5-formyltetrahydrofolate cyclo-ligase: ftcD (K5K99_06915); 5-formyltetrahydrofolate cyclo-ligase: K5K99_10980.
- 5-Formiminotetrahydrofolate <=> Tetrahydrofolate. 5-Formiminotetrahydrofolate + L-Glutamate <=> Tetrahydrofolate + N-Formimino-L-glutamate (R02287, EC 2.1.2.5). Catalysed by glutamate formiminotransferase / 5-formyltetrahydrofolate cyclo-ligase: ftcD.
- 5,10-Methenyltetrahydrofolate => Tetrahydrofolate. 5'-Phosphoribosylglycinamide + 5,10-Methenyltetrahydrofolate + H2O <=> 5'-Phosphoribosyl-N-formylglycinamide + Tetrahydrofolate (R04326, EC 2.1.2.2). Catalysed by phosphoribosylglycinamide formyltransferase 1: purN (K5K99_07055).
- Folinic acid => Tetrahydrofolate. Folinic acid + L-Glutamate <=> Tetrahydrofolate + N-Formyl-L-glutamate (R03189, EC 2.1.2.5). Catalysed by glutamate formiminotransferase / 5-formyltetrahydrofolate cyclo-ligase: ftcD.
- 10-Formyltetrahydrofolate <=> Tetrahydrofolate. 10-Formyltetrahydrofolate + 5'-Phosphoribosylglycinamide <=> Tetrahydrofolate + 5'-Phosphoribosyl-N-formylglycinamide (R04325, EC 2.1.2.2). Catalysed by phosphoribosylglycinamide formyltransferase 1: purN.
- 10-Formyltetrahydrofolate <=> Tetrahydrofolate. 10-Formyltetrahydrofolate + 1-(5'-Phosphoribosyl)-5-amino-4-imidazolecarboxamide <=> Tetrahydrofolate + 1-(5'-Phosphoribosyl)-5-formamido-4-imidazolecarboxamide (R04560, EC 2.1.2.3). Catalysed by phosphoribosylaminoimidazolecarboxamide formyltransferase / IMP cyclohydrolase: purH (K5K99_07060).
- Folate => Tetrahydrofolate. Tetrahydrofolate + 2 NAD+ <=> Folate + 2 NADH + 2 H+ (R00937, EC 1.5.1.3). Catalysed by dihydrofolate reductase: K5K99_09770.
- Folate => Tetrahydrofolate. Tetrahydrofolate + 2 NADP+ <=> Folate + 2 NADPH + 2 H+ (R00940, EC 1.5.1.3). Catalysed by dihydrofolate reductase: K5K99_09770.
- Folate <=> Dihydrofolate. Dihydrofolate + NAD+ <=> Folate + NADH + H+ (R02235, EC 1.5.1.3). Catalysed by dihydrofolate reductase: K5K99_09770.
- Folate <=> Dihydrofolate. Dihydrofolate + NADP+ <=> Folate + NADPH + H+ (R02236, EC 1.5.1.3). Catalysed by dihydrofolate reductase: K5K99_09770.

[Other genes on the map]
- gcvPA (K5K99_10340): aminomethyl-transferring glycine dehydrogenase subunit GcvPA [K00282; EC 1.4.4.2]
- gcvPB (K5K99_10335): aminomethyl-transferring glycine dehydrogenase subunit GcvPB [K00283; EC 1.4.4.2]
- lpdA (K5K99_06395): dihydrolipoyl dehydrogenase [K00382; EC 1.8.1.4]
- lpdA (K5K99_07380): dihydrolipoyl dehydrogenase [K00382; EC 1.8.1.4]
- lpdA (K5K99_09850): dihydrolipoyl dehydrogenase [K00382; EC 1.8.1.4]
- lpdA (K5K99_11295): dihydrolipoyl dehydrogenase [K00382; EC 1.8.1.4]
- lpdA (K5K99_12520): dihydrolipoyl dehydrogenase [K00382; EC 1.8.1.4]
- K5K99_07220: glycine cleavage system protein H [K02437]
- gcvH (K5K99_10345): glycine cleavage system protein GcvH [K02437]

[Modules complete in this genome]
- C1-unit interconversion, prokaryotes (M00140)
- Glycine cleavage system (M00621)
